Vagococcus carniphilus ATCC BAA-640
===================================

Carbohydrate-active enzymes of this genome, by CAZy family (locus or protein name [GenBank protein]).
Taxonomy ID: 218144
Lineage: cellular organisms; Bacteria; Bacillati; Bacillota; Bacilli; Lactobacillales; Enterococcaceae; Vagococcus
Glycoside Hydrolases (GH) in 38 proteins; GlycosylTransferases (GT) in 24 proteins; Carbohydrate Esterases (CE) in 4 proteins; Carbohydrate-Binding Modules (CBM) in 9 proteins

GH1 (6): H9L18_13395 [QNN72831.1]; H9L18_12200 (AscB) [QNN72607.1]; H9L18_09095 [QNN72044.1]; H9L18_04175 [QNN73799.1]; H9L18_04385 (AscB) [QNN73835.1]; H9L18_12260 [QNN72619.1]
GH3 (1): H9L18_04870 [QNN73921.1]
GH13 (3): H9L18_08505 [QNN71933.1]; H9L18_10315 [QNN72250.1]; H9L18_09275 [QNN72078.1]
GH23 (1): H9L18_09540 [QNN72126.1]
GH25 (2): H9L18_03930 [QNN73753.1]; H9L18_10880 [QNN72356.1]
GH38 (2): H9L18_10175 [QNN72222.1]; H9L18_04165 [QNN73797.1]
GH65 (3): H9L18_04235 [QNN73808.1]; H9L18_10760 [QNN72332.1]; H9L18_09085 [QNN72043.1]
GH73 (3): H9L18_03380 [QNN73650.1]; H9L18_04305 [QNN73822.1]; H9L18_14795 [QNN74568.1]
GH73+CBM50 (1): H9L18_08135 [QNN71861.1]
GH73+CBM50+CBM50+CBM50+CBM50+CBM50+CBM50 (1): H9L18_00400 [QNN73119.1]
GH73+GHnc (1): H9L18_05605 [QNN74059.1]
GH85+CBM32 (1): H9L18_06260 [QNN74183.1]
GH92 (1): H9L18_10140 [QNN72215.1]
GH125 (1): H9L18_10170 [QNN72221.1]
GH170 (3): H9L18_10465 [QNN72275.1]; H9L18_09915 [QNN72174.1]; H9L18_02110 [QNN73414.1]
GH171 (1): H9L18_02115 [QNN73415.1]
GHnc (4): H9L18_07200 [QNN74361.1]; H9L18_01590 [QNN73313.1]; H9L18_14740 [QNN74557.1]; H9L18_11915 [QNN72553.1]
GT2 (2): H9L18_04025 [QNN73770.1]; H9L18_04005 [QNN74436.1]
GT4 (7): H9L18_04060 [QNN73777.1]; H9L18_03875 [QNN73743.1]; H9L18_03440 [QNN73661.1]; H9L18_03895 [QNN73747.1]; H9L18_03835 [QNN73735.1]; H9L18_04065 [QNN73778.1]; H9L18_04030 [QNN73771.1]
GT5 (1): H9L18_08515 (GlgA) [QNN71935.1]
GT8 (1): H9L18_14445 [QNN73025.1]
GT26 (1): H9L18_03820 [QNN73732.1]
GT28 (1): H9L18_03210 (MurG) [QNN73618.1]
GT35 (1): H9L18_08510 [QNN71934.1]
GT51 (4): H9L18_09990 [QNN72185.1]; H9L18_09315 [QNN72086.1]; H9L18_01715 [QNN73337.1]; H9L18_12630 [QNN72691.1]
GT119 (4): H9L18_09445 [QNN72109.1]; H9L18_07175 [QNN74356.1]; H9L18_10420 [QNN72268.1]; H9L18_09245 [QNN74483.1]
GT122 (1): H9L18_03885 [QNN73745.1]
GTnc (1): H9L18_03840 (WecB) [QNN73736.1]
CE4 (3): H9L18_00230 [QNN73087.1]; H9L18_14060 [QNN72955.1]; H9L18_03720 [QNN73713.1]
CE9 (1): H9L18_03300 (NagA) [QNN73635.1]
CBM34+GH13 (1): H9L18_09270 [QNN72077.1]
CBM48+GH13 (1): H9L18_08530 (GlgB) [QNN71938.1]
CBM50 (4): H9L18_07560 [QNN71752.1]; H9L18_01360 [QNN73274.1]; H9L18_04125 [QNN73789.1]; H9L18_14165 [QNN72976.1]